Target: A6J572
Organism: Rattus norvegicus (translated from human by orthology)
Identifier: A6J572

Regulation collected from pathway and interaction resources:
Ctnnb1 induces transcription of A6J572 [TFactS, TRRUST; PMID 15853773, 22805760]
Tcf7l2 induces transcription of A6J572 [DoRothEA-A, HTRI, HTRIdb, TFactS, TRRUST, DoRothEA confidence A; PMID 15853773, 22805760]
A0A0G2JSI8 regulates transcription of A6J572 [HTRIdb; PMID 20610535]